Pyrimidine degradation in Micavibrio aeruginosavorus ARL-13

Genome GCF_000226315.1 (Bdellovibrionota); 3 of 7 orthologous groups present.

- PncA, Ureidoacrylate amidohydrolase (COG1335; EC 3.5.1.110): MICA_RS01375 (WP_014101863.1, 209 aa), MICA_RS06095 (WP_014102837.1, 244 aa), MICA_RS07315 (WP_014103090.1, 227 aa)
  (1) (Z)-3-ureidoacrylate + H2O + H(+) = (Z)-3-aminoacrylate + NH4(+) + CO2. (2) (Z)-2-methylureidoacrylate + H2O + H(+) = (Z)-2-methylaminoacrylate + NH4(+) + CO2
- NfnB, Malonic semialdehyde reductase (COG0778; EC 1.1.1.298): MICA_RS03210 (WP_014102247.1, 203 aa), MICA_RS04335 (WP_041794329.1, 198 aa)
  3-hydroxypropanoate + NADP(+) = 3-oxopropanoate + NADPH + H(+)
- YdfG, 3-hydroxy acid dehydrogenase (COG4221; 1.1.1.298;EC 1.1.1.381): MICA_RS00340 (WP_014101647.1, 262 aa)
  3-hydroxypropanoate + NADP(+) = 3-oxopropanoate + NADPH + H(+); L-allo-threonine + NADP(+) = aminoacetone + CO2 + NADPH
Not found in this genome: SsuD (COG2141), RidA (COG0251), RutF (COG1853), UraA (COG2233)
